Organism: Ceratophyllum demersum
Source: MapMan bin assignment (PLAZA 5.0)

Oxygen-dependent (2):
CDE05G1536, CDE02G0797

Oxygen-independent (1):
CDE04G0939

MapMan bin: Coenzyme metabolism > tetrapyrrol biosynthesis > protoporphyrin IX formation > coproporphyrinogen III oxidase activities
Identifier: 7.12.4.2
Parent bin: Coenzyme metabolism > tetrapyrrol biosynthesis > protoporphyrin IX formation
Child terms with annotated genes: Coenzyme metabolism > tetrapyrrol biosynthesis > protoporphyrin IX formation > coproporphyrinogen III oxidase activities > oxygen-dependent coproporphyrinogen III oxidase (HemF) (2); Coenzyme metabolism > tetrapyrrol biosynthesis > protoporphyrin IX formation > coproporphyrinogen III oxidase activities > oxygen-independent coproporphyrinogen III oxidase (HemN) (1)
